Organism: Rhinopithecus roxellana. Proteins placed by automatic annotation (unreviewed entries).

Member: adenylyl-sulfate kinase (EC 2.7.1.25); sulfate adenylyltransferase (EC 2.7.7.4). Genes: PAPSS1 (A0A2K6R4C5)
  adenosine 5'-phosphosulfate + ATP = 3'-phosphoadenylyl sulfate + ADP + H(+) [RHEA:24152]
  sulfate + ATP + H(+) = adenosine 5'-phosphosulfate + diphosphate [RHEA:18133]
Other members. Genes: PAPSS2 (A0A2K6PVD7), PAPSS1 (A0A2K6R4C8)

Pathway: sulfate assimilation (sulfur metabolism) in Rhinopithecus roxellana.
